# ARF16 targets

Organism: Arabidopsis thaliana
Source: PlantRegMap
Method: promoter motif matches that lie in conserved elements or pass the FunTFBS conservation filter

Targets with a functional binding site (FunTFBS) (13):
AT1G44130, AT2G25220, AT3G05460, AT3G16895, AT3G16900, AT3G57440, AT5G15300, AT5G33370, AT5G61570, ECIP1, GA3, MIR2111b, RLP53

Targets with a motif in a conserved element (128):
AT4G13190, AT5G64541, AT3G59540, AT3G22450, AT1G77660, FMO1, AT1G52530, AT3G06610, OCT1, AT4G25320, AT3G49070, UBP24, rpl2, PIFI, AT4G09784, AT5G56850, GA3OX3, CML41, AT1G01250, BRD4, AT2G33350, HEXO3, AT1G73760, AT4G38790, PRA1.A1,
AT3G01360, AT59, MGT6, AT1G18415, AT3G56810, AT3G46750, rpl23, AT1G76190, EXO70G2, TRP1, DRB2, AT1G24909, AT1G51130, ATCG00610, AT5G14410, AT2G45860, RFC2, AT3G06600, MSI2, AT5G38070, AT5G05800, AT5G52950, AT3G25795, AT3G30345, AT5G62260,
AT2G14910, SPX2, CYP86C3, FRA8, ATCG01290, ACLA-3, AT5G49220, AT3G09100, AT3G57830, AT4G40042, AT2G45870, PP2-A2, AT4G33420, AT4G03420, ATCG00100, NPQ4, GolS7, MUTE, AT4G34800, G6PD4, AT1G36310, AT3G43110, ATML1, AT2G42247, PLDEPSILON,
AT4G40040, AT5G60700, AT4G28000, petD, AT1G52857, AT1G70430, AT1G21790, AT3G15680, CFM2, AT5G52960, AT1G24807, RABA1c, AT4G13720, AT3G55240, ATMG00150, PAP20, AT3G44820, ROPGEF5, AT3G05675, ATCG00850, MYB23, TSM1, AT2G20110, AT1G25155, EDS1,
AT1G77400, AT4G14805, AT1G18440, AT3G45850, TRM25, CASP1, LWD2, DML1, CLE17, AT4G38780, ycf2, AT1G25083, AT4G27510, AT4G38781, AT3G22183, CALS5, AT1G24388, TOC75-III, SVR3, TCP15, AT1G80140, NIA1, AT5G25580, SPA4, AT3G61290,
AT2G45340, AT4G32630, AT2G14115

Transcription factor gene: AT4G30080
Family: ARF
Product: auxin response factor 16
